L-kynurenine degradation in Mesembrinibis cayennensis

Class: Amino-acid degradation. Proteins placed by automatic annotation (unreviewed entries).

Sub-pathway: kynurenate from L-kynurenine
Step 1 of 2: kynurenine--oxoglutarate transaminase (EC 2.6.1.7); cysteine-S-conjugate beta-lyase (EC 4.4.1.13); kynurenine--glyoxylate transaminase (EC 2.6.1.63). Genes: Kyat3 (MESCAY_R01603, A0A7L0PW64)
  L-kynurenine + 2-oxoglutarate = kynurenate + L-glutamate + H2O [RHEA:65560]
  an S-substituted L-cysteine + H2O = a thiol + pyruvate + NH4(+) [RHEA:18121]
  L-kynurenine + glyoxylate = kynurenate + glycine + H2O [RHEA:65896]
  3-hydroxy-L-kynurenine + glyoxylate = xanthurenate + glycine + H2O [RHEA:65900]
